Carbohydrate-active enzymes of one genome, by CAZy family (locus or protein name [GenBank protein]).
Glycoside Hydrolases (GH) in 37 proteins; GlycosylTransferases (GT) in 36 proteins; Polysaccharide Lyases (PL) in 2 proteins; Carbohydrate Esterases (CE) in 14 proteins; Carbohydrate-Binding Modules (CBM) in 14 proteins

GH1 (7): P5654_006305 [XSD44455.1]; P5654_015875 (BglA) [XSD45260.1]; P5654_016295 [XSD42782.1]; P5654_004360 [XSD44084.1]; P5654_015975 [XSD42724.1]; P5654_016420 [XSD42806.1]; P5654_014065 [XSD42396.1]
GH3 (1): P5654_014445 [XSD42463.1]
GH4 (4): P5654_011925 [XSD42002.1]; P5654_016585 [XSD42837.1]; P5654_011895 [XSD41996.1]; P5654_006220 [XSD44439.1]
GH5 (1): P5654_007280 [XSD44645.1]
GH9+CBM3 (1): P5654_007295 [XSD44648.1]
GH10 (1): P5654_007285 [XSD44646.1]
GH11 (1): P5654_005820 [XSD44361.1]
GH13 (1): P5654_011590 (TreC) [XSD41936.1]
GH16 (1): P5654_012690 (BglS) [XSD42140.1]
GH23 (2): P5654_005730 [XSD44344.1]; P5654_009710 [XSD45111.1]
GH28 (1): P5654_019065 [XSD45337.1]
GH30 (1): P5654_006275 [XSD44449.1]
GH32 (1): P5654_016810 [XSD42881.1]
GH33 (1): P5654_019105 [XSD45345.1]
GH38 (1): P5654_014040 (MngB) [XSD42391.1]
GH42 (1): P5654_016055 [XSD42740.1]
GH43+CBM6 (1): P5654_006270 [XSD44448.1]
GH43+CBM91 (1): P5654_005800 [XSD44357.1]
GH48 (1): P5654_007290 [XSD44647.1]
GH51 (1): P5654_002425 [XSD43719.1]
GH53 (1): P5654_016060 [XSD42741.1]
GH73 (1): P5654_017890 [XSD43088.1]
GH105 (1): P5654_001680 [XSD43574.1]
GH126 (1): P5654_013060 [XSD42203.1]
GH171 (1): P5654_014450 [XSD45248.1]
GHnc (1): P5654_001085 [XSD43485.1]
GT1 (1): P5654_018495 [XSD43207.1]
GT2 (14): P5654_011840 [XSD41985.1]; P5654_018595 [XSD43225.1]; P5654_018220 [XSD43154.1]; P5654_016850 [XSD42889.1]; P5654_005480 [XSD44295.1]; P5654_013045 [XSD45241.1]; P5654_017800 [XSD43070.1]; P5654_018580 [XSD43222.1]; P5654_011785 [XSD41974.1]; P5654_016895 [XSD42898.1]; P5654_018010 (TuaG) [XSD43112.1]; P5654_017075 [XSD42932.1]; P5654_001520 [XSD43545.1]; P5654_011245 [XSD41869.1]
GT4 (5): P5654_018015 (TuaH) [XSD43113.1]; P5654_018585 [XSD43223.1]; P5654_018575 [XSD43221.1]; P5654_005055 (BshA) [XSD44214.1]; P5654_017985 (TuaC) [XSD43107.1]
GT26 (1): P5654_017900 [XSD43090.1]
GT28 (2): P5654_008015 (MurG) [XSD44788.1]; P5654_005315 [XSD44262.1]
GT51 (4): P5654_000770 [XSD43432.1]; P5654_005120 [XSD44227.1]; P5654_010365 [XSD41722.1]; P5654_017175 [XSD42951.1]
GT119 (5): P5654_008215 (FtsW) [XSD44825.1]; P5654_001220 (RodA) [XSD43511.1]; P5654_001215 (FtsW) [XSD43510.1]; P5654_008020 (SpovE) [XSD44789.1]; P5654_016775 [XSD42874.1]
GT122 (1): P5654_018590 [XSD43224.1]
GTnc (3): P5654_011845 [XSD41986.1]; P5654_011835 [XSD41984.1]; P5654_016925 [XSD42904.1]
PL1 (1): P5654_016535 [XSD45266.1]
PL9 (1): P5654_016600 [XSD42840.1]
CE4 (8): P5654_018530 [XSD43213.1]; P5654_010585 [XSD41764.1]; P5654_014490 (PdaB) [XSD42466.1]; P5654_003400 [XSD43900.1]; P5654_005235 [XSD44248.1]; P5654_011490 (PdaA) [XSD41916.1]; P5654_007160 [XSD44621.1]; P5654_003360 [XSD43893.1]
CE7 (1): P5654_013570 [XSD42302.1]
CE8 (1): P5654_005915 [XSD44380.1]
CE9 (1): P5654_018315 (NagA) [XSD43173.1]
CE12 (1): P5654_011350 [XSD41890.1]
CE14 (1): P5654_005050 (Bshb1) [XSD44213.1]
CEnc (1): P5654_009470 [XSD45066.1]
CBM50 (7): P5654_002840 (SafA) [XSD43796.1]; P5654_004775 [XSD44160.1]; P5654_002700 [XSD43769.1]; P5654_009315 [XSD45035.1]; P5654_008605 [XSD44897.1]; P5654_001090 [XSD43486.1]; P5654_004740 [XSD44153.1]
CBM50+CBM50 (2): P5654_005700 [XSD44338.1]; P5654_010665 [XSD41779.1]
CBM50+CBM50+CBM50+CBM50 (1): P5654_005615 [XSD44322.1]
CBM50+CBM50+GH18 (1): P5654_015290 (fragment) [XSD45252.1]

Name of this entry: Bacillus safensis DSM 766.